Pathway: beta-Lactam resistance - Thermotoga maritima MSB8
KEGG pathway tmm01501
Organism: Thermotoga maritima MSB8 (Prokaryotes > Bacteria > Thermotogota > Thermotoga)
Genes are placed on KEGG's reference pathway by orthology. The organism may not use every step.
Class: Human Diseases > Drug resistance: antimicrobial

Interactions and regulation (reference wiring, genes placed by orthology):
  Key: -> activation, -| inhibition, => induced expression, =| repressed expression, --- binding, -+- dissociation, ..> indirect effect, -/- lost interaction, ... state change.
  beta-Lactam antibiotics -| Tmari_0888 [mrcA]; Tmari_0589 [mrdA]; Tmari_0872 [ftsI]
  beta-Lactam antibiotics -> Tmari_1754 [oppA] group (Tmari_1754 [oppA], Tmari_1755 [oppB], Tmari_1756 [oppC], Tmari_1757 [oppD], Tmari_1758 [oppF]) (indirect effect)
  Tmari_1754 [oppA] group -> Tmari_0810 [nagZ] (indirect effect)

Genes:
  Tmari_0810: Beta-hexosaminidase [K01207; EC 3.2.1.52]
  Tmari_1754: Oligopeptide ABC transporter, periplasmic oligopeptide-binding protein OppA [K15580]
  Tmari_1755: Oligopeptide transport system permease protein OppB [K15581]
  Tmari_1756: Oligopeptide transport system permease protein OppC [K15582]
  Tmari_1757: Oligopeptide transport ATP-binding protein OppD [K15583]
  Tmari_1758: Oligopeptide transport ATP-binding protein OppF [K10823]
  Tmari_0888: Multimodular transpeptidase-transglycosylase [K05366; EC 2.4.99.28, 3.4.16.4]
  Tmari_0589: Cell division protein FtsI [Peptidoglycan synthetase] [K05515; EC 3.4.16.4]
  Tmari_0872: Cell division protein FtsI [Peptidoglycan synthetase] [K03587; EC 3.4.16.4]
